Organism: Panicum virgatum
Source: SwitchgrassCyc enzyme list, placed on PMN pathways by enzyme name (computationally predicted pathway/genome database)

Steps:
1. L-homoserine + ATP => H+ + O-phospho-L-homoserine + ADP (EC 2.7.1.39)
   enzyme: homoserine kinase, encoded by Pavir.9NG513100, Pavir.2KG504405, Pavir.5NG012598, Pavir.9KG624650
2. O-phospho-L-homoserine + H2O => phosphate + L-threonine (EC 4.2.3.1)
   enzyme: threonine synthase, encoded by Pavir.5NG454100, Pavir.3NG183440, Pavir.3KG280400, Pavir.5KG484200

Genes (8): Pavir.9NG513100, Pavir.2KG504405, Pavir.5NG012598, Pavir.9KG624650, Pavir.5NG454100, Pavir.3NG183440, Pavir.3KG280400, Pavir.5KG484200

This is the pathway L-threonine biosynthesis

Identifier: HOMOSER-THRESYN-PWY
Pathway class: L-threonine Biosynthesis
Part of: superpathway of L-threonine biosynthesis; superpathway of L-isoleucine biosynthesis I; superpathway of L-lysine, L-threonine and L-methionine biosynthesis II
Linked pathways: L-threonine -> L-isoleucine biosynthesis I (from threonine); L-homoserine -> L-homoserine biosynthesis
Evidence in the reference record: experimental

Summary (from the reference record of this pathway):
General Background: The amino-acid L-aspartate is central to the synthesis of several other amino-acids (see superpathway of lysine, threonine and methionine biosynthesis II), amongst those is L-threonine. Although the pathway presented here starts from L-homoserine, the branch point in aspartate metabolism leading to threonine is O-phospho-L-homoserine. The conversion of L-homoserine into L-threonine involves two enzymes: homoserine kinase and threonine synthase. Both of these steps are catalyzed in the chloroplast.
